# Riboflavin metabolism - Pungitius pungitius (ninespine stickleback)
KEGG pathway ppug00740
Organism: Pungitius pungitius (ninespine stickleback) (Eukaryotes > Animals > Fishes > other Teleostei)
Projected from a reference pathway through KEGG orthologs, so not all of it need apply to this organism.
Class: Metabolism > Metabolism of cofactors and vitamins

## Reactions
* Riboflavin => FMN. ATP + Riboflavin <=> ADP + FMN (R00549, EC 2.7.1.26). Catalysed by riboflavin kinase: rfk (119224779).
* FMN => FAD. ATP + FMN <=> Diphosphate + FAD (R00161, EC 2.7.7.2). Catalysed by FAD synthetase: flad1 (119198057).
* FMN => Riboflavin. FMN + H2O <=> Riboflavin + Orthophosphate (R00548, EC 3.1.3.2). Catalysed by tartrate-resistant acid phosphatase type 5: acp5a (119217740); low molecular weight phosphotyrosine protein phosphatase: acp1 (119195104); lysosomal acid phosphatase: acp2 (119206123).
* Riboflavin => Reduced riboflavin. Reduced riboflavin + NADP+ <=> Riboflavin + NADPH + H+ (R05707, EC 1.5.1.30). Catalysed by biliverdin reductase / flavin reductase: blvrb (119222042).
* FAD => FMN. FAD + H2O <=> AMP + FMN (R00160, EC 3.6.1.9). Catalysed by ectonucleotide pyrophosphatase/phosphodiesterase family member 1/3: enpp1 (119194736), 119218940.
* FAD => FADH2. FAD + NADPH + H+ <=> FADH2 + NADP+ (R09520, EC 1.5.1.30). Catalysed by biliverdin reductase / flavin reductase: blvrb.
